# Novobiocin biosynthesis - Pusillimonas sp. T7-7
KEGG pathway put00401
Organism: Pusillimonas sp. T7-7 (Prokaryotes > Bacteria > Betaproteobacteria > Pusillimonas)
The steps and any description are KEGG's general ones. This genome's genes are matched to them by orthology.
Only part of this genome's gene assignments is listed here.
Class: Metabolism > Biosynthesis of other secondary metabolites

Reactions:
  L-Tyrosine <=> 3-(4-Hydroxyphenyl)pyruvate. L-Tyrosine + 2-Oxoglutarate <=> 3-(4-Hydroxyphenyl)pyruvate + L-Glutamate (R00734, EC 2.6.1.57). Catalysed by aromatic-amino-acid transaminase: PT7_0737.
  Prephenate => 3-(4-Hydroxyphenyl)pyruvate. Prephenate + NAD+ <=> 3-(4-Hydroxyphenyl)pyruvate + CO2 + NADH + H+ (R01728, EC 1.3.1.12). Catalysed by prephenate dehydrogenase: PT7_1488.
